Regulon: JERF3 targets
Species: Solanum lycopersicum
Database: PlantRegMap
Transcription factor gene: Solyc03g123500.2
Product: GCC box binding protein C.4
Method: promoter scan with the factor's binding motif, no further support

Genes with the motif in their promoter (1352):
Solyc08g043150.1, Solyc08g076810.2, Solyc09g091400.2, Solyc03g093990.2, Solyc12g035170.1, Solyc02g070310.2, Solyc06g043350.1, Solyc08g065290.1, Solyc03g058820.1, Solyc01g087500.2, sumo, Solyc03g116180.1, Solyc01g067650.1, Solyc12g077610.1, Solyc00g029290.1, Solyc03g033280.1, Solyc09g057890.1, Solyc11g030640.1, Solyc09g083370.2, Solyc07g007130.1, Solyc02g087600.2, Solyc08g065130.1, Solyc04g009720.1, Solyc10g007490.1, Solyc08g022220.1,
Solyc05g050480.1, Solyc03g006470.2, Solyc11g005970.1, Solyc11g069340.1, Solyc00g065610.1, Solyc09g075220.1, Solyc02g021170.1, Solyc05g007310.1, Solyc12g038990.1, Solyc00g104200.1, Solyc01g014910.1, Solyc01g005840.2, Solyc04g051720.2, Solyc03g114920.1, Solyc06g084470.2, Solyc03g013420.1, Solyc09g059420.1, Solyc12g016220.1, Solyc01g111680.2, Solyc00g186050.1, Solyc08g007170.1, Solyc01g066630.1, Solyc01g109360.2, Solyc11g013570.1, Solyc05g015990.1,
TFAM1, Solyc06g075790.2, Solyc00g042130.1, Solyc04g025310.1, Solyc00g135040.1, Solyc00g034000.1, Solyc06g084320.1, Solyc11g068480.1, Solyc02g068660.1, Solyc09g031940.1, Solyc03g082440.1, Solyc11g068870.1, Solyc11g072390.1, Solyc03g043580.1, Solyc12g010310.1, Solyc04g058130.2, Solyc03g083950.1, Solyc01g016880.1, Solyc00g088090.1, Solyc02g091900.2, Solyc01g109070.2, Solyc07g064700.2, Solyc12g005860.1, Solyc05g026130.2, Solyc07g062050.2,
Solyc09g074070.1, Solyc01g100120.2, Solyc01g088450.2, Solyc06g036170.1, Solyc05g014620.1, Solyc02g069850.2, Solyc02g091500.1, Solyc08g067430.2, Solyc10g054180.1, Solyc00g009790.1, Solyc03g044110.1, Solyc01g110260.1, Solyc02g030290.1, Solyc04g007420.2, Solyc06g060380.2, Solyc08g082410.2, Solyc05g056150.2, Solyc05g043210.1, Solyc03g005330.1, Solyc12g006300.1, Solyc05g018180.2, Solyc09g075770.1, Solyc10g086120.1, Solyc12g088020.1, Solyc06g076110.1,
Solyc05g053390.2, Solyc08g082350.2, Solyc10g085490.1, Solyc12g088630.1, Solyc01g110200.1, Solyc02g088020.1, Solyc08g005570.2, Solyc04g009870.1, Solyc10g007130.2, Solyc09g014360.1, ERF-E5, Solyc10g005650.2, Solyc02g086250.2, Solyc07g052350.2, Solyc02g094190.2, Solyc09g059020.2, Solyc12g096120.1, Solyc00g181250.2, Solyc02g094770.1, Solyc10g009230.1, Solyc05g016340.1, Solyc04g050400.1, Solyc10g085450.1, Solyc12g036830.1, Solyc08g028820.1,
Solyc11g066280.1, Solyc02g063240.2, Solyc10g006330.2, Solyc11g005380.1, Solyc00g015720.1, Solyc10g051410.1, Solyc01g065680.2, Solyc01g016770.1, Solyc06g033810.1, Solyc06g082210.1, Solyc11g012100.1, Solyc06g076820.1, Solyc00g041190.1, Solyc06g036590.1, Solyc09g060210.1, Solyc02g070710.1, Solyc07g062860.2, Solyc00g123030.1, Solyc01g108090.1, Solyc05g040090.1, Solyc05g046270.2, Solyc11g018740.1, Solyc12g013690.1, Solyc09g042340.1, Solyc06g072190.1,
Solyc10g078280.2, Solyc03g096210.1, Solyc12g088810.1, Solyc11g071650.1, Solyc05g008600.2, Solyc00g088210.1, Solyc01g089930.1, Solyc08g074410.2, Solyc09g018320.1, Solyc07g017400.2, Solyc04g018050.1, Solyc07g042460.1, Solyc02g020950.1, Solyc01g107630.2, Solyc09g018000.1, Solyc07g042420.1, Solyc02g030300.2, Solyc04g025950.1, Lyk13, Solyc10g081700.1, pyrB, Solyc11g013000.1, Solyc00g028110.1, Solyc01g081300.2, Solyc01g056370.2,
Solyc02g085400.2, Solyc04g010190.1, Solyc02g050300.1, Solyc10g085290.1, Solyc06g072040.1, Solyc01g102460.2, Solyc10g079000.1, Solyc11g050800.1, Solyc03g083550.1, Solyc09g055770.1, Solyc12g019730.1, Solyc00g082550.1, Solyc04g082540.1, Solyc00g031060.1, Solyc10g050670.1, Solyc01g103150.2, Solyc08g028730.1, Solyc02g091640.2, Solyc10g009010.2, Solyc02g078310.1, Solyc11g066490.1, Solyc06g054180.1, Solyc01g016910.1, Solyc03g104790.1, SLJAZ3,
Solyc11g010940.1, Solyc12g089100.1, Solyc12g038220.1, Solyc04g009460.1, Solyc02g037520.1, Solyc05g006630.2, Solyc01g096980.1, Solyc10g050920.1, Solyc08g075110.1, Solyc01g095710.2, Solyc06g024250.1, Solyc09g018280.1, Solyc10g074430.1, Solyc07g066210.2, Solyc08g013790.1, Solyc11g068680.1, Solyc07g051880.1, Solyc01g016390.2, Solyc00g031360.1, Solyc07g063920.2, Solyc05g052590.1, Solyc10g055820.1, Solyc05g005180.2, Solyc00g073910.1, Solyc00g010420.1,
Solyc11g042450.1, Solyc09g061350.1, Solyc11g069290.1, Solyc01g010540.2, Solyc11g012400.1, Solyc07g063140.1, CycA3, Solyc08g082640.2, Solyc10g018280.1, Solyc12g010930.1, Solyc11g016990.1, Solyc00g090650.1, Solyc04g077530.1, Solyc00g031500.1, Solyc03g062650.2, Solyc08g067540.1, Solyc04g009480.1, Solyc00g026880.1, Solyc02g085550.1, Solyc06g010050.1, Solyc05g018060.1, Solyc03g113160.1, Solyc03g111350.2, Solyc04g048940.1, Solyc03g097020.2,
Solyc08g008170.2, Solyc04g079110.1, Solyc09g011350.1, Solyc06g076810.1, Solyc12g008990.1, Solyc09g083320.1, Solyc06g074380.2, Solyc11g027690.1, Solyc05g025760.1, Solyc01g088100.2, Solyc04g077360.2, Solyc12g043020.1, Solyc01g105220.2, Solyc03g007970.1, Solyc00g041200.1, Solyc10g080020.1, Solyc03g121700.2, Solyc01g097320.2, Solyc06g060440.1, Solyc11g013030.1, Solyc01g110490.2, Solyc00g269810.1, Solyc01g058200.2, Solyc08g048110.1, Solyc03g059020.1,
Solyc04g008300.1, Solyc02g067550.1, Solyc02g078230.1, Solyc08g075090.2, Solyc01g105290.2, Solyc08g005340.1, Solyc12g088800.1, Solyc00g007320.1, Solyc00g055950.1, Solyc12g011260.1, Solyc02g082020.2, Solyc10g084220.1, Solyc05g041730.1, Solyc00g028560.1, Solyc10g005520.2, Solyc10g012000.1, Solyc12g015930.1, Solyc06g007610.2, Solyc05g032760.2, Solyc01g110210.1, Solyc12g094580.1, Solyc09g014210.1, Solyc03g005250.2, Solyc05g054870.2, Solyc12g008970.1,
Solyc07g052710.1, Solyc02g067860.2, Solyc12g089010.1, Solyc10g006210.1, Solyc11g066100.1, Solyc10g086240.1, Solyc01g087600.2, Solyc11g006970.1, Solyc02g032870.2, Solyc05g010570.2, Solyc07g064350.1, Solyc11g012330.1, Solyc06g009440.1, Solyc12g011180.1, Solyc05g008780.2, Solyc11g013400.1, Solyc04g045580.2, Solyc04g026290.1, Solyc06g051950.2, Solyc04g054810.2, Solyc00g015610.1, Solyc01g007880.2, Solyc02g085930.2, Solyc01g067860.2, ST4.1,
Solyc12g017670.1, Solyc01g018040.1, Solyc05g050730.1, MST1, Solyc04g076920.2, Solyc10g008380.2, Solyc02g092910.2, Solyc05g012580.1, Solyc03g046350.2, Solyc11g066620.1, Solyc09g061510.1, Solyc05g041260.1, Solyc06g071630.1, Solyc03g123820.1, mMDH2, Solyc00g020980.1, Solyc07g015900.1, Solyc12g089220.1, Solyc07g063790.1, Solyc00g013320.1, Solyc04g074150.1, Solyc08g082670.2, Solyc04g012100.1, Solyc01g110230.1, Solyc01g086690.2,
Solyc09g015710.1, Solyc01g059810.1, Solyc00g012700.1, Solyc07g020840.1, Solyc01g020330.2, Solyc03g097620.1, Solyc04g072520.1, Solyc02g088860.1, Solyc08g042090.1, Solyc11g068990.1, Solyc05g014610.1, Solyc11g066060.1, Solyc08g044570.1, Solyc04g007940.2, Solyc11g017370.1, Solyc01g014280.2, Solyc00g124840.1, Solyc00g019620.1, Solyc00g112820.1, Solyc12g095980.1, Solyc04g009170.1, Solyc01g006700.2, Solyc12g036420.1, Solyc08g067790.2, Solyc07g008860.2,
Solyc00g135060.1, Solyc04g024800.1, Solyc02g062160.1, Solyc12g057150.1, Solyc00g036750.1, Solyc07g065280.2, Solyc07g066070.2, Solyc03g116330.2, Solyc04g014850.2, Solyc07g022880.2, Solyc07g064080.2, Solyc04g081810.2, Solyc06g009490.2, Solyc02g082510.1, Solyc11g006860.1, Solyc12g006320.1, Solyc08g048320.1, Solyc12g005900.1, Solyc09g011330.1, Solyc04g076290.2, Solyc00g036760.1, Solyc02g092010.2, LAT61, Solyc12g019480.1, Solyc02g068500.2,
Solyc00g141560.1, Solyc11g068710.1, Solyc08g015710.1, Solyc12g006270.1, Solyc05g054810.2, Solyc09g059460.2, Solyc03g112490.1, Solyc10g017490.1, Solyc09g075290.2, Solyc07g043470.1, Solyc06g074810.2, Solyc06g076290.1, Solyc09g055330.1, Solyc12g062660.1, Solyc09g009650.2, Solyc04g056480.1, Solyc12g011240.1, Solyc02g067520.2, Solyc05g017810.1, Solyc04g026100.1, Solyc06g009740.1, Solyc00g110060.1, Solyc08g036420.1, Solyc07g047670.2, Solyc00g093310.1,
Solyc04g050410.1, Solyc01g096350.2, Solyc06g082020.2, Solyc02g043940.1, Solyc05g050320.2, Solyc12g038400.1, Solyc03g112690.1, Solyc11g005930.1, Solyc01g095510.2, Solyc02g084350.2, Solyc02g074600.2, Solyc09g056250.1, MAPKKKe, Solyc06g005000.2, Solyc12g027480.1, Solyc07g043280.1, Solyc06g082400.1, Solyc03g098230.2, Solyc09g055510.1, Solyc02g092330.2, AOC, Solyc02g093260.1, Solyc01g068370.2, Solyc05g006900.1, Solyc11g008140.1,
Solyc08g068260.1, Solyc09g042740.2, Solyc00g031490.1, Solyc06g061130.2, Solyc00g104310.1, Solyc08g077750.2, Solyc04g008020.2, Solyc01g103290.2, Solyc03g114170.2, Solyc05g047440.1, Solyc10g036760.1, Solyc09g098030.2, Solyc06g069630.2, Solyc10g085610.1, Solyc06g082390.2, Solyc00g092890.1, Solyc03g078250.1, Solyc05g018120.1, Solyc06g074050.1, Solyc08g075780.2, Solyc02g087610.1, Solyc01g020380.1, Solyc02g088800.1, Solyc05g008540.2, Solyc07g014590.2,
Solyc09g091650.2, Solyc11g008710.1, Solyc12g005280.1, Solyc07g042700.2, Solyc09g008800.2, Solyc08g013990.2, Solyc05g042180.1, Solyc04g074260.1, Solyc06g048720.1, Solyc06g051050.1, Solyc03g006870.2, Solyc12g014210.1, Solyc11g005040.1, Solyc02g089960.2, Solyc04g050430.1, Solyc07g007700.1, Solyc04g077380.2, Solyc01g017850.1, Solyc06g074400.2, Solyc04g016410.2, Solyc10g005230.2, Solyc01g016850.1, Solyc05g009890.1, Solyc08g014250.1, Solyc00g055960.1,
Solyc03g065220.1, Solyc03g096600.1, Solyc10g052730.1, C5-SD, Solyc01g009440.1, Solyc04g076660.2, Solyc12g098300.1, Solyc01g100310.2, Solyc09g075300.2, Solyc09g009410.2, Solyc05g052220.2, Solyc07g005120.2, Solyc11g012700.1, Solyc03g093150.1, Solyc09g008350.2, Solyc02g063100.1, Solyc12g035610.1, sbt4d, Solyc09g098350.2, Solyc11g027700.1, Solyc10g050460.1, Solyc12g017890.1, Solyc10g018770.1, Solyc03g093590.1, Solyc12g055830.1,
Solyc09g092230.2, Solyc09g082870.1, Solyc07g007850.2, Solyc05g015970.1, Solyc05g041230.1, Solyc04g050780.1, Solyc06g062680.1, Solyc01g108920.2, Solyc11g064800.1, Solyc10g084590.2, Solyc08g077570.1, Solyc06g052140.1, Solyc02g078760.1, Solyc00g031030.1, Solyc04g017660.1, Solyc11g005210.1, Solyc09g009220.2, Solyc04g014410.2, Solyc04g050420.1, Solyc09g037070.1, Solyc05g052090.1, Solyc10g018850.1, Solyc06g036430.2, Solyc03g117140.1, Solyc08g066160.2,
Solyc01g100620.1, Solyc06g060790.1, Solyc01g087620.2, Solyc12g011190.1, Solyc00g031370.1, Solyc12g042540.1, Solyc04g082690.1, Solyc12g043100.1, Solyc08g065960.1, Solyc01g020110.1, Solyc07g042290.1, Solyc00g090630.1, Solyc06g052100.1, Solyc08g007020.1, Solyc02g065700.2, Solyc10g045360.1, Solyc01g009510.1, Solyc01g009430.2, Solyc01g006000.2, Solyc08g068620.1, Solyc04g074250.1, Solyc11g033280.1, Solyc00g039290.1, Solyc12g096690.1, Solyc07g039300.1,
Solyc11g039960.1, Solyc02g062720.2, Solyc00g090640.1, Solyc04g055210.2, Solyc03g117160.2, Solyc10g076240.1, Kap-alpha1, Solyc08g036560.2, Solyc08g082070.2, Solyc08g066550.2, OFP19, Solyc03g113370.2, Solyc01g028960.1, Solyc12g013480.1, Solyc11g065620.1, Solyc00g134830.1, Solyc12g070220.1, Solyc09g089740.2, Solyc01g100610.2, Solyc09g065970.1, Solyc06g074750.1, Solyc12g044350.1, Solyc01g059850.2, Solyc10g047120.1, Solyc02g063120.1,
Solyc01g095800.2, Solyc03g112410.1, Solyc05g017910.1, Solyc06g011590.1, Solyc04g040050.1, Solyc10g081000.1, Solyc12g016190.1, Solyc00g007340.1, Solyc03g114300.2, Solyc02g070650.2, SIZ1, Solyc12g007280.1, Solyc03g116940.1, Solyc06g054150.1, Solyc06g066070.1, Solyc10g046880.1, Solyc09g059320.1, Solyc01g096590.2, Solyc02g092290.2, Solyc00g092880.1, Solyc11g005250.1, MAF1, Solyc11g012570.1, Solyc02g070470.1, Solyc03g098160.2,
Solyc12g044180.1, Solyc05g021460.1, Solyc03g116000.1, Solyc08g066530.2, Solyc09g005160.1, Solyc10g036610.1, Solyc12g099330.1, Solyc07g041210.2, Solyc00g113730.1, Solyc06g076050.2, Solyc01g086970.2, Solyc11g066820.1, Solyc12g056300.1, Solyc06g051780.2, Solyc01g068640.2, NHX1, Solyc12g100200.1, Solyc04g071140.2, Solyc05g015630.2, Solyc02g094700.1, Solyc07g064740.2, HAM, Solyc05g050920.2, ADH2B7d, Solyc00g031380.1,
Solyc00g126440.1, Solyc12g098260.1, Solyc04g028450.1, Solyc10g074900.1, Solyc11g006340.1, Solyc00g055940.1, Xpo1, Solyc08g079010.1, Solyc04g071130.1, Solyc09g055990.1, Solyc08g036580.1, Solyc12g042980.1, Solyc09g018130.1, Solyc10g079530.1, ACI13, Solyc02g092390.2, Solyc09g061250.2, Solyc03g044330.1, Solyc11g022600.1, Solyc01g057160.1, Solyc03g095180.2, Solyc07g032600.1, Solyc03g123510.1, Solyc02g093190.2, Solyc06g084480.2,
Solyc10g074390.1, Solyc00g041220.1, Solyc05g032820.1, Solyc12g062200.1, Solyc11g069360.1, Solyc01g097900.1, Solyc04g080710.2, Solyc01g098450.2, Solyc07g063280.1, Solyc06g073160.2, Solyc05g054690.2, Solyc00g042120.1, Solyc02g032210.1, Solyc08g074790.2, Solyc06g035790.2, Solyc09g018300.1, Solyc02g090740.2, Solyc04g071210.1, Solyc10g084530.1, Solyc02g083780.1, Solyc08g015720.1, Solyc10g044960.1, Solyc11g070180.1, Solyc03g115420.1, Solyc12g098290.1,
Solyc01g008500.2, ERF36, Solyc00g013170.1, Solyc03g083170.2, Solyc10g007940.1, Solyc11g010310.1, Solyc09g089980.1, Solyc10g007700.2, Solyc01g044520.1, Solyc10g055700.1, Solyc07g006790.2, Solyc08g082090.1, Solyc00g033880.1, Solyc04g050380.1, Solyc03g061610.1, Solyc08g047890.1, Solyc09g007950.1, Solyc07g064300.2, ERF7, Solyc03g097530.2, Solyc02g071490.2, Solyc00g033890.1, Solyc01g010470.2, Solyc12g062670.1, Solyc01g079960.2,
LE16, Solyc08g082000.2, Solyc04g052920.1, Solyc06g065510.2, Solyc11g028250.1, Solyc09g005760.2, Solyc11g045120.1, Solyc05g015900.2, Solyc01g006200.2, Solyc12g098270.1, Solyc01g005480.2, Solyc05g005860.1, Solyc01g007180.2, Solyc01g105380.1, Solyc08g080850.2, Solyc06g069250.1, Solyc04g011680.1, Solyc02g036190.1, Solyc08g081600.1, Solyc09g038190.1, Solyc10g007160.1, Solyc02g092780.1, Solyc02g080950.1, Solyc01g086650.2, Solyc00g008070.1,
Solyc06g052130.1, Solyc09g092040.2, Solyc06g048800.1, Solyc10g005490.2, Solyc02g062290.2, Solyc08g005330.1, Solyc10g062120.1, Solyc10g007170.1, Solyc00g011660.1, Solyc05g013020.1, Solyc00g088190.1, Solyc10g008610.1, Solyc03g116220.1, Solyc09g098340.2, Solyc01g112370.2, Solyc03g110850.1, Solyc07g047700.2, Solyc03g058980.1, Solyc04g026250.1, Solyc01g008310.2, Solyc08g081040.2, Solyc12g008440.1, Solyc08g061580.2, PHO1-5, Solyc09g009990.2,
Solyc11g056340.1, Solyc06g043340.1, Solyc12g056650.1, Solyc04g024810.1, Solyc10g012220.1, Solyc01g018010.1, Solyc00g007080.2, Solyc03g121000.2, Solyc00g030210.1, Solyc03g096720.1, Solyc06g016660.2, Solyc02g055390.1, Solyc08g007850.1, Solyc02g069910.1, Solyc06g068320.2, Solyc08g005690.1, DNAJ, Solyc04g053140.1, Solyc07g062200.1, Solyc11g069600.1, Solyc05g008930.2, Solyc00g127540.1, Solyc00g124850.1, Solyc10g008950.2, Solyc04g040140.1,
Solyc04g025170.2, Solyc06g072180.1, Solyc01g020410.1, Solyc05g055920.2, Solyc12g055760.1, Solyc05g013100.1, Solyc00g090130.1, Solyc08g082650.2, Solyc09g074980.2, Solyc02g078320.1, Solyc07g032400.1, Solyc03g065060.1, Solyc10g050930.1, Solyc03g123850.2, Solyc03g093810.1, Solyc09g092360.2, Solyc08g066830.1, Solyc09g074620.2, Solyc11g028180.1, Solyc12g010840.1, Solyc11g011830.1, Solyc10g084510.1, Solyc10g055690.1, Solyc05g054120.1, Solyc01g094760.2,
Solyc02g083370.1, Solyc12g027830.1, Solyc05g005800.2, Solyc01g098750.2, Solyc10g018290.1, Solyc05g032830.1, Solyc11g069570.1, Solyc11g020120.1, Solyc03g043660.2, Solyc02g077930.1, Solyc00g016490.1, Solyc01g058590.1, Solyc05g052780.2, Solyc01g008170.2, Solyc11g045410.1, Solyc09g014600.1, Solyc08g044520.1, Solyc06g048620.2, Solyc00g017900.1, Solyc10g081800.1, Wfi1, Solyc04g081770.2, Solyc02g014630.1, Solyc10g007380.1, Solyc01g066720.2,
Solyc05g044450.1, Solyc02g088540.2, Solyc02g085960.1, Solyc09g013090.2, Solyc09g061720.2, Solyc09g008980.1, Solyc02g081640.2, Solyc06g024240.1, Solyc10g005130.2, Solyc07g063930.2, Solyc06g074900.1, Solyc06g083940.1, Solyc02g090900.2, Solyc04g049130.2, Solyc01g058660.1, SEU4, Solyc09g008020.2, Solyc01g090330.1, Solyc03g123960.2, Solyc06g050460.1, Solyc06g033800.1, Solyc01g081420.1, Solyc01g079730.1, Solyc06g042950.2, Solyc02g067410.1,
Solyc12g049630.1, Solyc07g032560.1, Solyc06g060430.1, Solyc00g121230.1, Solyc00g014800.1, ERF-F7, Solyc01g095910.1, Solyc07g065880.2, Solyc10g006380.1, Solyc06g048770.2, Solyc12g027840.1, Solyc12g096700.1, Solyc10g076260.1, Solyc12g013500.1, Solyc07g066380.2, Solyc08g082730.2, Solyc01g056640.1, Solyc11g008070.1, Solyc11g072740.1, Solyc07g053580.1, Solyc07g065590.2, Solyc03g117770.2, Solyc09g083090.2, Solyc00g012090.1, Solyc01g102280.2,
Solyc08g074310.1, Solyc10g061960.1, Solyc06g036380.1, Solyc00g010110.1, Solyc02g092650.2, Solyc03g117880.1, Solyc06g063080.1, Solyc00g027970.1, Solyc02g069270.2, Solyc03g034030.2, Solyc02g021570.1, Solyc02g084590.2, Solyc06g024280.1, Solyc07g005070.1, Solyc12g049220.1, Solyc01g090010.1, Solyc08g023370.1, Solyc06g060450.2, Solyc02g005190.1, Solyc08g065990.2, SNF4, Solyc03g111470.1, Solyc02g021440.2, Solyc09g018330.1, Solyc01g010980.1,
Solyc03g058490.1, Solyc02g069170.1, Solyc01g104610.1, Solyc01g105440.1, Solyc09g060120.1, Solyc08g081630.1, Solyc03g013170.2, Solyc07g008880.2, Solyc02g061720.1, Solyc08g080880.1, Solyc09g008300.2, Solyc06g008520.2, Solyc10g080060.1, Solyc12g055930.1, Solyc08g078310.2, Solyc10g047360.1, Solyc00g104730.1, Solyc00g099460.1, Solyc10g084700.1, Solyc08g078130.2, Solyc01g090220.2, Solyc02g084750.2, Solyc01g103610.2, Solyc00g180440.1, Solyc06g066050.2,
Solyc02g087580.2, Solyc02g061680.1, Solyc08g015700.1, Solyc03g114660.1, Solyc01g098480.1, Solyc05g009820.2, Solyc05g015580.1, Solyc12g098250.1, Solyc00g028530.1, Solyc01g091550.2, Solyc04g016140.1, Solyc05g050460.1, Solyc08g059760.2, Solyc09g011860.2, Solyc04g064570.2, Solyc09g055390.1, Solyc04g076390.2, Solyc11g005020.1, Solyc03g117110.2, Solyc12g006060.1, Solyc08g062560.2, Solyc06g076620.2, Solyc12g036000.1, Solyc01g057800.1, Solyc06g019200.2,
Solyc12g010370.1, Solyc00g135050.1, Solyc01g060380.1, Solyc06g072310.2, Solyc06g071720.1, Solyc03g070460.1, Solyc00g024050.1, Solyc03g093090.1, Solyc02g086310.1, Solyc09g018660.1, Solyc12g098240.1, Solyc04g076900.1, Solyc01g057460.2, Solyc11g005580.1, Solyc11g044920.1, Solyc03g033290.1, Solyc06g011580.1, Solyc12g062500.1, Solyc01g080630.1, Solyc11g040400.1, Solyc05g010530.2, Solyc01g106330.2, Solyc03g058810.1, Solyc06g005270.1, Solyc04g080470.2,
Solyc01g065710.2, Solyc05g016350.1, Solyc09g005870.1, Solyc04g057800.1, Solyc04g016500.1, Solyc00g049920.1, Solyc00g031720.1, Solyc09g007090.2, Solyc07g041920.2, Solyc11g020560.1, Solyc06g072610.2, Solyc12g027490.1, Solyc02g086390.1, Solyc12g005810.1, Solyc00g113740.1, MKS2c, Solyc05g005730.2, Solyc00g028520.1, Solyc04g050390.1, Solyc06g075900.1, Solyc00g130180.1, Solyc12g010760.1, Solyc03g083540.2, Solyc11g019920.1, Solyc05g016020.1,
Solyc08g044530.1, Solyc12g088090.1, cdc5, Solyc04g024820.1, Solyc01g081030.2, Solyc01g087460.1, Solyc00g031040.1, Solyc08g078280.1, CMT2, Solyc00g028090.1, Solyc03g112250.1, Solyc05g013110.1, Solyc03g005920.2, Solyc08g076080.2, Solyc06g051660.1, Solyc00g139760.1, Solyc03g114270.1, Solyc02g068940.1, Solyc00g034010.1, Solyc11g065370.1, Solyc10g018330.1, Solyc11g010840.1, Solyc08g048210.1, Solyc09g047850.1, Solyc05g016000.1,
Solyc01g066590.2, Solyc03g094080.2, Solyc11g071780.1, Solyc02g090000.2, Solyc06g042980.2, Solyc09g009760.1, Solyc08g029190.2, Solyc06g082790.1, Solyc11g008200.1, Solyc01g017560.1, Solyc02g068860.1, Solyc02g092210.1, Solyc10g079500.1, Solyc04g080680.2, Solyc02g077830.1, Solyc01g113500.1, Solyc00g006510.1, Solyc07g017280.1, Solyc00g111370.1, Solyc06g052090.1, Solyc08g048010.1, Solyc12g026420.1, Solyc02g036400.1, Solyc09g057750.1, Solyc09g011950.1,
Solyc01g020130.2, Solyc05g016040.1, Solyc01g108410.1, Solyc04g054830.2, Solyc10g083540.1, Solyc04g082470.1, Solyc06g054160.1, Solyc07g026600.1, Solyc10g078640.1, Solyc06g009340.2, Solyc00g031710.1, Solyc00g038390.1, Solyc05g007740.1, Solyc00g088200.1, Solyc01g008520.2, Solyc09g056120.1, Solyc06g074890.1, Solyc10g062010.1, Solyc06g074530.1, Solyc11g030410.1, Solyc03g113830.1, Solyc06g066300.1, Solyc06g007250.2, Solyc03g095200.1, Solyc07g053660.2,
Solyc06g074170.2, Solyc01g106040.2, Solyc10g050370.1, Solyc04g007700.2, Solyc02g082300.2, Solyc04g074450.1, Solyc08g016280.1, Solyc01g008340.2, Solyc02g079650.2, Solyc02g084480.1, Solyc03g044870.1, Solyc03g025740.2, Solyc11g028210.1, Solyc12g038150.1, Solyc02g077500.2, Solyc04g024960.1, Solyc06g033770.1, Solyc12g099650.1, Solyc00g031390.1, Solyc00g074830.1, Solyc00g026890.1, Solyc03g113350.2, Solyc01g107610.2, Solyc10g078730.1, Solyc08g008190.2,
Solyc03g111300.1, Solyc04g063290.2, Solyc09g064420.2, Solyc12g035460.1, Solyc06g050550.2, Solyc11g005290.1, Solyc00g028120.1, Solyc04g024770.1, Solyc02g063320.2, Solyc07g007210.2, Solyc00g286020.1, Solyc00g050020.1, Solyc02g060590.1, Solyc06g005350.2, Solyc08g067650.1, Solyc07g032320.1, Solyc04g050340.1, Solyc04g009580.2, Solyc11g032110.1, Solyc03g116740.2, Solyc06g054140.2, Solyc10g049680.1, Solyc05g052320.2, Solyc06g064550.2, Solyc04g077890.1,
Solyc05g008300.1, Solyc08g078150.1, Solyc11g028160.1, Solyc00g130190.1, Solyc11g071370.1, Solyc03g033990.1, Solyc04g016520.2, Solyc11g030500.1, Solyc09g018880.1, Solyc08g005320.2, Solyc09g056210.1, Solyc11g056240.1, Solyc05g041740.1, Solyc01g102410.2, Solyc11g071730.1, Solyc00g157180.2, Solyc07g018080.1, Solyc06g005380.2, Solyc11g062330.1, Solyc06g036650.1, Solyc07g021390.1, Solyc07g052570.2, Solyc04g076530.2, Solyc01g010610.1, Solyc05g055990.2,
Solyc01g058300.1, Solyc11g044520.1, Solyc09g005920.2, Solyc11g065160.1, Solyc07g066190.1, Solyc09g082220.1, Solyc00g028540.1, Solyc04g076300.2, Solyc06g017860.1, Solyc06g007870.2, Solyc06g074800.1, Solyc01g079210.2, Solyc00g026860.1, Solyc09g007060.2, Solyc12g077490.1, Solyc06g035840.1, Solyc04g079860.1, Solyc11g030580.1, Solyc03g007270.2, Solyc00g134840.1, Solyc01g091860.2, Solyc06g048430.2, Solyc10g046980.1, Solyc00g005100.1, Solyc09g009270.1,
Solyc12g070240.1, ODC, Solyc12g098230.1, Solyc06g060650.1, Solyc04g050330.1, Solyc03g044860.1, Solyc11g065490.1, Solyc06g054370.1, Solyc07g014650.2, Solyc01g010190.2, Solyc08g047970.1, Solyc06g065600.1, Solyc04g072010.2, Solyc09g018470.1, Solyc10g074520.1, Solyc00g110070.1, Solyc01g094210.2, Solyc05g013050.2, Solyc01g104880.2, Solyc07g062250.2, Solyc12g010240.1, Solyc02g061640.1, Solyc02g077940.1, Solyc00g099470.1, Solyc01g096580.2,
Solyc03g083440.2, FESOD, Solyc00g007580.1, Solyc04g028580.1, Solyc11g011980.1, Solyc05g023910.1, Solyc00g031050.1, Solyc02g030080.2, Solyc00g145170.1, Solyc01g106210.2, Solyc12g013860.1, Solyc05g043190.2, Solyc11g066400.1, Solyc08g067530.1, Solyc03g110940.2, Solyc10g039260.1, Solyc00g112490.1, Solyc07g066550.2, Solyc00g134820.1, Solyc12g095920.1, Solyc10g036600.1, Solyc00g125260.1, Solyc05g018630.1, Solyc06g005540.1, Solyc10g012310.1,
Solyc10g025520.1, Solyc04g049700.1, Solyc12g098950.1, Solyc11g010440.1, Solyc02g062980.2, Solyc12g049610.1, Solyc10g045070.1, Solyc09g092100.2, Solyc11g042620.1, Solyc10g009120.1, Solyc09g072890.1, Solyc06g069860.2, Solyc02g077450.2, Solyc04g077300.2, Solyc07g052950.2, Solyc05g051230.2, Solyc06g053340.2, Solyc00g028100.1, Solyc02g050220.1, Solyc11g066550.1, Solyc01g098870.2, Solyc03g063300.1, Solyc04g082130.2, Solyc11g030490.1, Solyc02g021790.1,
Solyc07g021320.2, Solyc03g113920.2, Solyc09g007410.2, Solyc03g111460.1, Solyc02g064650.2, Solyc11g006220.1, Solyc00g286030.1, Solyc03g119800.1, Solyc06g048450.2, Solyc03g082680.2, Solyc04g064860.1, Solyc10g078160.1, Solyc03g059070.2, Solyc10g047650.1, Solyc00g009770.1, Solyc01g005250.2, Solyc01g006710.2, Solyc02g076940.1, Solyc08g007910.2, Solyc06g051590.1, Solyc05g055880.2, Solyc07g039220.1, Solyc02g079690.1, Solyc11g042800.1, Solyc08g061960.2,
Solyc02g014660.1, Solyc00g031020.1, Solyc08g067280.1, Solyc07g042510.2, Solyc02g085820.2, Solyc08g074660.1, Solyc01g006680.2, Solyc01g108430.2, Solyc06g072200.1, Solyc01g011270.1, Solyc02g060600.1, Solyc04g071150.2, Solyc06g008310.2, Solyc11g069390.1, Solyc03g083640.1, Solyc09g037160.1, Solyc01g097640.2, Solyc10g078620.1, Solyc06g005080.2, Solyc00g126430.1, Solyc06g008600.2, Aucsia-1, Solyc07g054560.1, Solyc11g068700.1, Solyc02g060580.1,
Solyc08g083400.2, Solyc09g011250.2, Solyc07g055100.2, Solyc03g118420.2, Solyc10g012020.1, Solyc01g056740.1, Solyc09g030430.1, Solyc06g072300.2, Solyc08g067420.2, Solyc12g027750.1, Solyc01g008760.2, Solyc01g066910.2, Solyc07g054310.1, Solyc05g053490.2, Solyc11g022460.1, Solyc12g038060.1, Solyc00g028550.1, Solyc05g006550.2, Solyc04g009500.2, Solyc10g008580.1, Solyc07g026530.1, Solyc12g098850.1, Solyc03g120420.2, Solyc12g096070.1, Solyc10g085250.1,
Solyc11g011970.1, Solyc08g061150.1
